Glycine, serine and threonine metabolism - Natronobacterium lacisalsi
KEGG pathway hlc00260
Organism: Natronobacterium lacisalsi (Prokaryotes > Archaea > Methanobacteriota > Natronobacterium)
Genes are placed on KEGG's reference pathway by orthology. The organism may not use every step.
Class: Metabolism > Amino acid metabolism

[Threonine biosynthesis, aspartate => homoserine => threonine (module M00018, complete in this genome)]
1) L-Aspartate => 4-Phospho-L-aspartate. ATP + L-Aspartate <=> ADP + 4-Phospho-L-aspartate (R00480, EC 2.7.2.4). Catalysed by aspartate kinase: CHINAEXTREME04640.
2) 4-Phospho-L-aspartate => L-Aspartate 4-semialdehyde. L-Aspartate 4-semialdehyde + Orthophosphate + NADP+ <=> 4-Phospho-L-aspartate + NADPH + H+ (R02291, EC 1.2.1.11). Catalysed by aspartate-semialdehyde dehydrogenase: CHINAEXTREME14715.
3) L-Aspartate 4-semialdehyde <=> L-Homoserine. L-Homoserine + NAD+ <=> L-Aspartate 4-semialdehyde + NADH + H+ (R01773, EC 1.1.1.3). Catalysed by homoserine dehydrogenase: CHINAEXTREME20190. Alternatively: L-Homoserine + NADP+ <=> L-Aspartate 4-semialdehyde + NADPH + H+ (R01775, EC 1.1.1.3). Catalysed by homoserine dehydrogenase: CHINAEXTREME20190.
4) L-Homoserine => O-Phospho-L-homoserine. ATP + L-Homoserine <=> ADP + O-Phospho-L-homoserine (R01771, EC 2.7.1.39). Catalysed by homoserine kinase: CHINAEXTREME07935.
5) O-Phospho-L-homoserine => L-Threonine. O-Phospho-L-homoserine + H2O <=> L-Threonine + Orthophosphate (R01466, EC 4.2.3.1). Catalysed by threonine synthase: CHINAEXTREME04170, CHINAEXTREME06665, CHINAEXTREME09745, CHINAEXTREME08435.

[Glycine cleavage system (module M00621, complete in this genome)]
1) Glycine + Lipoylprotein <=> [Protein]-S8-aminomethyldihydrolipoyllysine + CO2 (R03425, EC 1.4.4.2). Catalysed by glycine cleavage system P protein (glycine dehydrogenase) subunit 1: CHINAEXTREME11050; glycine cleavage system P protein (glycine dehydrogenase) subunit 2: CHINAEXTREME11045.
2) [Protein]-S8-aminomethyldihydrolipoyllysine + Tetrahydrofolate <=> Dihydrolipoylprotein + 5,10-Methylenetetrahydrofolate + Ammonia (R04125, EC 2.1.2.10). Catalysed by glycine cleavage system T protein (aminomethyltransferase): CHINAEXTREME10745, CHINAEXTREME07110.
3) Dihydrolipoylprotein => Lipoylprotein. Dihydrolipoylprotein + NAD+ <=> Lipoylprotein + NADH + H+ (R03815, EC 1.8.1.4). Catalysed by dihydrolipoyl dehydrogenase: CHINAEXTREME05950.
4) From the substrate of step 2: Glycine + Tetrahydrofolate => Ammonia + 5,10-Methylenetetrahydrofolate. Glycine + Tetrahydrofolate + NAD+ <=> 5,10-Methylenetetrahydrofolate + Ammonia + CO2 + NADH + H+ (R01221, EC 1.4.1.27). Catalysed by glycine cleavage system P protein (glycine dehydrogenase) subunit 1: CHINAEXTREME11050; glycine cleavage system P protein (glycine dehydrogenase) subunit 2: CHINAEXTREME11045; dihydrolipoyl dehydrogenase: CHINAEXTREME05950; glycine cleavage system T protein (aminomethyltransferase): CHINAEXTREME10745, CHINAEXTREME07110; glycine cleavage system H protein: CHINAEXTREME10740.

[Betaine degradation, bacteria, betaine => pyruvate (module M00975, partly present)]
1) Betaine => N,N-Dimethylglycine. Reaction R13016. No gene is listed for this step.
2) N,N-Dimethylglycine => Sarcosine. Reaction R01564 or R01565 or R13028. No gene is listed for this step.
3) Sarcosine => Glycine. Sarcosine + H2O + Oxygen <=> Glycine + Formaldehyde + Hydrogen peroxide (R00610, EC 1.5.3.1). Catalysed by sarcosine oxidase: CHINAEXTREME06345.
4) Glycine <=> L-Serine. 5,10-Methylenetetrahydrofolate + Glycine + H2O <=> Tetrahydrofolate + L-Serine (R00945, EC 2.1.2.1). Catalysed by glycine hydroxymethyltransferase: CHINAEXTREME16220.
5) L-Serine => Pyruvate. L-Serine <=> Pyruvate + Ammonia (R00220, EC 4.3.1.19). Catalysed by threonine dehydratase: CHINAEXTREME04480, CHINAEXTREME07520.

[Serine biosynthesis, glycerate-3P => serine (module M00020, partly present)]
1) 3-Phospho-D-glycerate <=> 3-Phosphonooxypyruvate. 3-Phospho-D-glycerate + NAD+ <=> 3-Phosphonooxypyruvate + NADH + H+ (R01513, EC 1.1.1.95). Catalysed by D-3-phosphoglycerate dehydrogenase / 2-oxoglutarate reductase: CHINAEXTREME05515, CHINAEXTREME08365, CHINAEXTREME16290.
2) 3-Phosphonooxypyruvate <=> O-Phospho-L-serine. Reaction R04173. No gene is listed for this step.
3) O-Phospho-L-serine => L-Serine. O-Phospho-L-serine + H2O <=> L-Serine + Orthophosphate (R00582, EC 3.1.3.3). Catalysed by phosphoserine phosphatase: CHINAEXTREME05535.

[Further reactions]
  L-Aspartate 4-semialdehyde => L-2,4-Diaminobutanoate. L-Glutamate + L-Aspartate 4-semialdehyde <=> 2-Oxoglutarate + L-2,4-Diaminobutanoate (R06977, EC 2.6.1.76). Catalysed by diaminobutyrate-2-oxoglutarate transaminase: CHINAEXTREME06870.
  L-Cystathionine <=> L-Cysteine. L-Cystathionine + H2O <=> L-Cysteine + Ammonia + 2-Oxobutanoate (R01001, EC 4.4.1.1). Catalysed by cystathionine gamma-lyase: CHINAEXTREME10005.
  L-Threonine <=> Glycine. L-Threonine <=> Glycine + Acetaldehyde (R00751, EC 4.1.2.48). Catalysed by threonine aldolase: CHINAEXTREME04270.
  Glycine <=> Glyoxylate. Glycine + 2-Oxoglutarate <=> Glyoxylate + L-Glutamate (R00372, EC 2.6.1.44). Catalysed by alanine-glyoxylate transaminase / serine-glyoxylate transaminase / serine-pyruvate transaminase: CHINAEXTREME14780.
  Glycine <=> L-Allothreonine. L-Allothreonine <=> Glycine + Acetaldehyde (R06171, EC 4.1.2.48). Catalysed by threonine aldolase: CHINAEXTREME04270.
  L-Threonine => 2-Oxobutanoate. L-Threonine <=> 2-Oxobutanoate + Ammonia (R00996, EC 4.3.1.19). Catalysed by threonine dehydratase: CHINAEXTREME04480, CHINAEXTREME07520.
  L-Serine <=> Hydroxypyruvate. L-Serine + Pyruvate <=> Hydroxypyruvate + L-Alanine (R00585, EC 2.6.1.51). Catalysed by alanine-glyoxylate transaminase / serine-glyoxylate transaminase / serine-pyruvate transaminase: CHINAEXTREME14780.
  L-Serine <=> Glycine. L-Serine + Glyoxylate <=> Hydroxypyruvate + Glycine (R00588, EC 2.6.1.45). Catalysed by alanine-glyoxylate transaminase / serine-glyoxylate transaminase / serine-pyruvate transaminase: CHINAEXTREME14780.
  L-Serine => L-Tryptophan. L-Serine + Indoleglycerol phosphate <=> L-Tryptophan + D-Glyceraldehyde 3-phosphate + H2O (R02722, EC 4.2.1.20). Catalysed by tryptophan synthase alpha chain: CHINAEXTREME00245; tryptophan synthase beta chain: CHINAEXTREME00195, CHINAEXTREME00250.
  D-Glycerate => 2-Phospho-D-glycerate. D-Glycerate + ATP <=> 2-Phospho-D-glycerate + ADP (R08572, EC 2.7.1.165). Catalysed by glycerate 2-kinase: CHINAEXTREME08330.
  2-Phospho-D-glycerate <=> 3-Phospho-D-glycerate (R01518, EC 5.4.2.12). Catalysed by 2,3-bisphosphoglycerate-independent phosphoglycerate mutase: CHINAEXTREME01875.

[Modules complete in this genome]
  Threonine biosynthesis, aspartate => homoserine => threonine (M00018)
  Glycine cleavage system (M00621)
